Pathway: Fatty acid biosynthesis - Desulfohalobium retbaense
KEGG pathway drt00061
Organism: Desulfohalobium retbaense (Prokaryotes > Bacteria > Thermodesulfobacteriota > Desulfohalobium)
Derived from the reference map by orthology, which does not show that the pathway is active here.
Class: Metabolism > Lipid metabolism

Fatty acid biosynthesis, elongation (module M00083, complete in this genome):
1) Acetyl-[acyl-carrier protein] + Malonyl-[acyl-carrier protein] => Acetoacetyl-[acp]. Acetyl-[acyl-carrier protein] + Malonyl-[acyl-carrier protein] <=> Acetoacetyl-[acp] + CO2 + Acyl-carrier protein (R04355, EC 2.3.1.179). Catalysed by 3-oxoacyl-[acyl-carrier-protein] synthase II: Dret_1417.
2) Acetoacetyl-[acp] <=> (3R)-3-Hydroxybutanoyl-[acyl-carrier protein]. (3R)-3-Hydroxybutanoyl-[acyl-carrier protein] + NADP+ <=> Acetoacetyl-[acp] + NADPH + H+ (R04533, EC 1.1.1.100). Catalysed by 3-oxoacyl-[acyl-carrier protein] reductase: Dret_1415.
3) (3R)-3-Hydroxybutanoyl-[acyl-carrier protein] <=> But-2-enoyl-[acyl-carrier protein]. (3R)-3-Hydroxybutanoyl-[acyl-carrier protein] <=> But-2-enoyl-[acyl-carrier protein] + H2O (R04428, EC 4.2.1.59). Catalysed by 3-hydroxyacyl-[acyl-carrier-protein] dehydratase: Dret_2228.
4) But-2-enoyl-[acyl-carrier protein] <=> Butyryl-[acp]. Butyryl-[acp] + NAD+ <=> But-2-enoyl-[acyl-carrier protein] + NADH + H+ (R04429, EC 1.3.1.9). Catalysed by enoyl-[acyl-carrier protein] reductase I: Dret_1971. Alternatively: Butyryl-[acp] + NADP+ <=> But-2-enoyl-[acyl-carrier protein] + NADPH + H+ (R04430, EC 1.3.1.10). Catalysed by enoyl-[acyl-carrier protein] reductase I: Dret_1971.
5) Butyryl-[acp] + Malonyl-[acyl-carrier protein] => 3-Oxohexanoyl-[acp]. Butyryl-[acp] + Malonyl-[acyl-carrier protein] <=> 3-Oxohexanoyl-[acp] + CO2 + Acyl-carrier protein (R04952, EC 2.3.1.179). Catalysed by 3-oxoacyl-[acyl-carrier-protein] synthase II: Dret_1417.
6) 3-Oxohexanoyl-[acp] <=> (3R)-3-Hydroxyhexanoyl-[acyl-carrier protein]. (3R)-3-Hydroxyhexanoyl-[acyl-carrier protein] + NADP+ <=> 3-Oxohexanoyl-[acp] + NADPH + H+ (R04953, EC 1.1.1.100). Catalysed by 3-oxoacyl-[acyl-carrier protein] reductase: Dret_1415.
7) (3R)-3-Hydroxyhexanoyl-[acyl-carrier protein] <=> trans-Hex-2-enoyl-[acp]. (3R)-3-Hydroxyhexanoyl-[acyl-carrier protein] <=> trans-Hex-2-enoyl-[acp] + H2O (R04954, EC 4.2.1.59). Catalysed by 3-hydroxyacyl-[acyl-carrier-protein] dehydratase: Dret_2228.
8) trans-Hex-2-enoyl-[acp] <=> Hexanoyl-[acp]. Hexanoyl-[acp] + NAD+ <=> trans-Hex-2-enoyl-[acp] + NADH + H+ (R04955, EC 1.3.1.9). Catalysed by enoyl-[acyl-carrier protein] reductase I: Dret_1971. Alternatively: Hexanoyl-[acp] + NADP+ <=> trans-Hex-2-enoyl-[acp] + NADPH + H+ (R04956, EC 1.3.1.10). Catalysed by enoyl-[acyl-carrier protein] reductase I: Dret_1971.
9) Hexanoyl-[acp] + Malonyl-[acyl-carrier protein] => 3-Oxooctanoyl-[acp]. Hexanoyl-[acp] + Malonyl-[acyl-carrier protein] <=> 3-Oxooctanoyl-[acp] + CO2 + Acyl-carrier protein (R04957, EC 2.3.1.179). Catalysed by 3-oxoacyl-[acyl-carrier-protein] synthase II: Dret_1417.
10) 3-Oxooctanoyl-[acp] <=> (3R)-3-Hydroxyoctanoyl-[acyl-carrier protein]. (3R)-3-Hydroxyoctanoyl-[acyl-carrier protein] + NADP+ <=> 3-Oxooctanoyl-[acp] + NADPH + H+ (R04536, EC 1.1.1.100). Catalysed by 3-oxoacyl-[acyl-carrier protein] reductase: Dret_1415.
11) (3R)-3-Hydroxyoctanoyl-[acyl-carrier protein] <=> trans-Oct-2-enoyl-[acp]. (3R)-3-Hydroxyoctanoyl-[acyl-carrier protein] <=> trans-Oct-2-enoyl-[acp] + H2O (R04537, EC 4.2.1.59). Catalysed by 3-hydroxyacyl-[acyl-carrier-protein] dehydratase: Dret_2228.
12) trans-Oct-2-enoyl-[acp] <=> Octanoyl-[acp]. Octanoyl-[acp] + NAD+ <=> trans-Oct-2-enoyl-[acp] + NADH + H+ (R04958, EC 1.3.1.9). Catalysed by enoyl-[acyl-carrier protein] reductase I: Dret_1971. Alternatively: Octanoyl-[acp] + NADP+ <=> trans-Oct-2-enoyl-[acp] + NADPH + H+ (R04959, EC 1.3.1.10). Catalysed by enoyl-[acyl-carrier protein] reductase I: Dret_1971.
13) Octanoyl-[acp] + Malonyl-[acyl-carrier protein] => 3-Oxodecanoyl-[acp]. Octanoyl-[acp] + Malonyl-[acyl-carrier protein] <=> 3-Oxodecanoyl-[acp] + CO2 + Acyl-carrier protein (R04960, EC 2.3.1.179). Catalysed by 3-oxoacyl-[acyl-carrier-protein] synthase II: Dret_1417.
14) 3-Oxodecanoyl-[acp] <=> (3R)-3-Hydroxydecanoyl-[acyl-carrier protein]. (3R)-3-Hydroxydecanoyl-[acyl-carrier protein] + NADP+ <=> 3-Oxodecanoyl-[acp] + NADPH (R04534, EC 1.1.1.100). Catalysed by 3-oxoacyl-[acyl-carrier protein] reductase: Dret_1415.
15) (3R)-3-Hydroxydecanoyl-[acyl-carrier protein] <=> trans-Dec-2-enoyl-[acp]. (3R)-3-Hydroxydecanoyl-[acyl-carrier protein] <=> trans-Dec-2-enoyl-[acp] + H2O (R04535, EC 4.2.1.59). Catalysed by 3-hydroxyacyl-[acyl-carrier-protein] dehydratase: Dret_2228.
16) trans-Dec-2-enoyl-[acp] <=> Decanoyl-[acp]. Decanoyl-[acp] + NAD+ <=> trans-Dec-2-enoyl-[acp] + NADH + H+ (R04961, EC 1.3.1.9). Catalysed by enoyl-[acyl-carrier protein] reductase I: Dret_1971. Alternatively: Decanoyl-[acp] + NADP+ <=> trans-Dec-2-enoyl-[acp] + NADPH + H+ (R04962, EC 1.3.1.10). Catalysed by enoyl-[acyl-carrier protein] reductase I: Dret_1971.
17) Decanoyl-[acp] + Malonyl-[acyl-carrier protein] => 3-Oxododecanoyl-[acp]. Decanoyl-[acp] + Malonyl-[acyl-carrier protein] <=> 3-Oxododecanoyl-[acp] + CO2 + Acyl-carrier protein (R04963, EC 2.3.1.179). Catalysed by 3-oxoacyl-[acyl-carrier-protein] synthase II: Dret_1417.
18) 3-Oxododecanoyl-[acp] <=> (3R)-3-Hydroxydodecanoyl-[acyl-carrier protein]. (3R)-3-Hydroxydodecanoyl-[acyl-carrier protein] + NADP+ <=> 3-Oxododecanoyl-[acp] + NADPH + H+ (R04964, EC 1.1.1.100). Catalysed by 3-oxoacyl-[acyl-carrier protein] reductase: Dret_1415.
19) (3R)-3-Hydroxydodecanoyl-[acyl-carrier protein] <=> trans-Dodec-2-enoyl-[acp]. (3R)-3-Hydroxydodecanoyl-[acyl-carrier protein] <=> trans-Dodec-2-enoyl-[acp] + H2O (R04965, EC 4.2.1.59). Catalysed by 3-hydroxyacyl-[acyl-carrier-protein] dehydratase: Dret_2228.
20) trans-Dodec-2-enoyl-[acp] <=> Dodecanoyl-[acyl-carrier protein]. Dodecanoyl-[acyl-carrier protein] + NAD+ <=> trans-Dodec-2-enoyl-[acp] + NADH + H+ (R04724, EC 1.3.1.9). Catalysed by enoyl-[acyl-carrier protein] reductase I: Dret_1971. Alternatively: Dodecanoyl-[acyl-carrier protein] + NADP+ <=> trans-Dodec-2-enoyl-[acp] + NADPH + H+ (R04725, EC 1.3.1.10). Catalysed by enoyl-[acyl-carrier protein] reductase I: Dret_1971.
21) Dodecanoyl-[acyl-carrier protein] + Malonyl-[acyl-carrier protein] => 3-Oxotetradecanoyl-[acp]. Dodecanoyl-[acyl-carrier protein] + Malonyl-[acyl-carrier protein] <=> 3-Oxotetradecanoyl-[acp] + CO2 + Acyl-carrier protein (R04726, EC 2.3.1.179). Catalysed by 3-oxoacyl-[acyl-carrier-protein] synthase II: Dret_1417.
22) 3-Oxotetradecanoyl-[acp] <=> (3R)-3-Hydroxytetradecanoyl-[acyl-carrier protein]. (3R)-3-Hydroxytetradecanoyl-[acyl-carrier protein] + NADP+ <=> 3-Oxotetradecanoyl-[acp] + NADPH + H+ (R04566, EC 1.1.1.100). Catalysed by 3-oxoacyl-[acyl-carrier protein] reductase: Dret_1415.
23) (3R)-3-Hydroxytetradecanoyl-[acyl-carrier protein] <=> trans-Tetradec-2-enoyl-[acp]. (3R)-3-Hydroxytetradecanoyl-[acyl-carrier protein] <=> trans-Tetradec-2-enoyl-[acp] + H2O (R04568, EC 4.2.1.59). Catalysed by 3-hydroxyacyl-[acyl-carrier-protein] dehydratase: Dret_2228.
24) trans-Tetradec-2-enoyl-[acp] <=> Tetradecanoyl-[acp]. Tetradecanoyl-[acp] + NAD+ <=> trans-Tetradec-2-enoyl-[acp] + NADH + H+ (R04966, EC 1.3.1.9). Catalysed by enoyl-[acyl-carrier protein] reductase I: Dret_1971. Alternatively: Tetradecanoyl-[acp] + NADP+ <=> trans-Tetradec-2-enoyl-[acp] + NADPH + H+ (R04967, EC 1.3.1.10). Catalysed by enoyl-[acyl-carrier protein] reductase I: Dret_1971.
25) Tetradecanoyl-[acp] + Malonyl-[acyl-carrier protein] => 3-Oxohexadecanoyl-[acp]. Tetradecanoyl-[acp] + Malonyl-[acyl-carrier protein] <=> 3-Oxohexadecanoyl-[acp] + CO2 + Acyl-carrier protein (R04968, EC 2.3.1.179). Catalysed by 3-oxoacyl-[acyl-carrier-protein] synthase II: Dret_1417.
26) 3-Oxohexadecanoyl-[acp] <=> (3R)-3-Hydroxypalmitoyl-[acyl-carrier protein]. (3R)-3-Hydroxypalmitoyl-[acyl-carrier protein] + NADP+ <=> 3-Oxohexadecanoyl-[acp] + NADPH + H+ (R04543, EC 1.1.1.100). Catalysed by 3-oxoacyl-[acyl-carrier protein] reductase: Dret_1415.
27) (3R)-3-Hydroxypalmitoyl-[acyl-carrier protein] <=> trans-Hexadec-2-enoyl-[acp]. (3R)-3-Hydroxypalmitoyl-[acyl-carrier protein] <=> trans-Hexadec-2-enoyl-[acp] + H2O (R04544, EC 4.2.1.59). Catalysed by 3-hydroxyacyl-[acyl-carrier-protein] dehydratase: Dret_2228.
28) trans-Hexadec-2-enoyl-[acp] <=> Hexadecanoyl-[acp]. Hexadecanoyl-[acp] + NAD+ <=> trans-Hexadec-2-enoyl-[acp] + NADH + H+ (R04969, EC 1.3.1.9). Catalysed by enoyl-[acyl-carrier protein] reductase I: Dret_1971. Alternatively: Hexadecanoyl-[acp] + NADP+ <=> trans-Hexadec-2-enoyl-[acp] + NADPH + H+ (R04970, EC 1.3.1.10). Catalysed by enoyl-[acyl-carrier protein] reductase I: Dret_1971.

Fatty acid biosynthesis, initiation (module M00082, partly present):
1) Acetyl-CoA <=> Malonyl-CoA. ATP + Acetyl-CoA + HCO3- <=> ADP + Orthophosphate + Malonyl-CoA (R00742, EC 6.4.1.2). Catalysed by acetyl-CoA carboxylase carboxyl transferase subunit alpha: Dret_1121.
2) Malonyl-CoA => Malonyl-[acyl-carrier protein]. Malonyl-CoA + Acyl-carrier protein <=> CoA + Malonyl-[acyl-carrier protein] (R01626, EC 2.3.1.39). Catalysed by [acyl-carrier-protein] S-malonyltransferase: Dret_1317.
3) From the substrate of step 1: Acetyl-CoA => Acetyl-[acyl-carrier protein]. Reaction R01624. No gene is listed for this step.
4) Acetyl-[acyl-carrier protein] + Malonyl-[acyl-carrier protein] => Acetoacetyl-[acp]. Reaction R04355 (Dret_1417), as in step 1 of module M00083.
* Alternative to steps 3-4: Acetyl-CoA + Malonyl-[acyl-carrier protein] => Acetoacetyl-[acp]. Acetyl-CoA + Malonyl-[acyl-carrier protein] <=> Acetoacetyl-[acp] + CoA + CO2 (R10707, EC 2.3.1.180). Catalysed by 3-oxoacyl-[acyl-carrier-protein] synthase III: Dret_1414.

Further reactions:
* Hexadecanoic acid => Palmitoyl-CoA. ATP + Hexadecanoic acid + CoA <=> AMP + Palmitoyl-CoA + Diphosphate (R01280, EC 6.2.1.3). Catalysed by long-chain-fatty-acid---CoA ligase: Dret_0042, Dret_1756.
* Acyl-[acyl-carrier protein] + Malonyl-[acyl-carrier protein] => 3-Oxoacyl-[acyl-carrier protein]. Acyl-[acyl-carrier protein] + Malonyl-[acyl-carrier protein] <=> 3-Oxoacyl-[acyl-carrier protein] + CO2 + Acyl-carrier protein (R02768, EC 2.3.1.179). Catalysed by 3-oxoacyl-[acyl-carrier-protein] synthase II: Dret_1417.
* 3-Oxoacyl-[acyl-carrier protein] <=> (3R)-3-Hydroxyacyl-[acyl-carrier protein]. (3R)-3-Hydroxyacyl-[acyl-carrier protein] + NADP+ <=> 3-Oxoacyl-[acyl-carrier protein] + NADPH + H+ (R02767, EC 1.1.1.100). Catalysed by 3-oxoacyl-[acyl-carrier protein] reductase: Dret_1415.
* (3R)-3-Hydroxyacyl-[acyl-carrier protein] <=> trans-2,3-Dehydroacyl-[acyl-carrier protein]. (3R)-3-Hydroxyacyl-[acyl-carrier protein] <=> trans-2,3-Dehydroacyl-[acyl-carrier protein] + H2O (R10208, EC 4.2.1.59). Catalysed by 3-hydroxyacyl-[acyl-carrier-protein] dehydratase: Dret_2228.
* trans-2,3-Dehydroacyl-[acyl-carrier protein] <=> Acyl-[acyl-carrier protein]. Acyl-[acyl-carrier protein] + NAD+ <=> trans-2,3-Dehydroacyl-[acyl-carrier protein] + NADH + H+ (R01403, EC 1.3.1.9). Catalysed by enoyl-[acyl-carrier protein] reductase I: Dret_1971.
* trans-2,3-Dehydroacyl-[acyl-carrier protein] <=> Acyl-[acyl-carrier protein]. Acyl-[acyl-carrier protein] + NADP+ <=> trans-2,3-Dehydroacyl-[acyl-carrier protein] + NADPH + H+ (R01404, EC 1.3.1.10). Catalysed by enoyl-[acyl-carrier protein] reductase I: Dret_1971.
* Hexadecanoyl-[acp] + Malonyl-[acyl-carrier protein] => 3-Oxostearoyl-[acp]. Hexadecanoyl-[acp] + Malonyl-[acyl-carrier protein] <=> 3-Oxostearoyl-[acp] + Acyl-carrier protein + CO2 (R07762, EC 2.3.1.179). Catalysed by 3-oxoacyl-[acyl-carrier-protein] synthase II: Dret_1417.
* 3-Oxostearoyl-[acp] <=> (3R)-3-Hydroxyoctadecanoyl-[acyl-carrier protein]. 3-Oxostearoyl-[acp] + NADPH + H+ <=> (3R)-3-Hydroxyoctadecanoyl-[acyl-carrier protein] + NADP+ (R07763, EC 1.1.1.100). Catalysed by 3-oxoacyl-[acyl-carrier protein] reductase: Dret_1415.
* (3R)-3-Hydroxyoctadecanoyl-[acyl-carrier protein] <=> (2E)-Octadecenoyl-[acp]. (3R)-3-Hydroxyoctadecanoyl-[acyl-carrier protein] <=> (2E)-Octadecenoyl-[acp] + H2O (R07764, EC 2.3.1.-, 4.2.1.-). Catalysed by 3-hydroxyacyl-[acyl-carrier-protein] dehydratase: Dret_2228.
* (2E)-Octadecenoyl-[acp] <=> Octadecanoyl-[acyl-carrier protein]. (2E)-Octadecenoyl-[acp] + NADH + H+ <=> Octadecanoyl-[acyl-carrier protein] + NAD+ (R07765, EC 1.3.1.9). Catalysed by enoyl-[acyl-carrier protein] reductase I: Dret_1971.
* Long-chain fatty acid => Long-chain acyl-CoA. ATP + Long-chain fatty acid + CoA <=> AMP + Diphosphate + Long-chain acyl-CoA (R00390, EC 6.2.1.3). Catalysed by long-chain-fatty-acid---CoA ligase: Dret_0042, Dret_1756.

Compounds on the reference map, across all species:
Acetyl-CoA; Malonyl-CoA; Palmitoyl-CoA; Acyl-[acyl-carrier protein]; Acyl-carrier protein; Hexadecanoic acid; Malonate; Long-chain fatty acid; 3-Oxoacyl-[acyl-carrier protein]; trans-2,3-Dehydroacyl-[acyl-carrier protein]; (9Z)-Octadecenoic acid; Oleoyl-[acyl-carrier protein]; Malonyl-[acyl-carrier protein]; (3R)-3-Hydroxyacyl-[acyl-carrier protein]; Octadecanoic acid; Decanoic acid; Dodecanoic acid; Long-chain acyl-CoA; Acetyl-[acyl-carrier protein]; Octadecanoyl-[acyl-carrier protein]; cis-Dec-3-enoyl-[acp]; But-2-enoyl-[acyl-carrier protein]; (3R)-3-Hydroxybutanoyl-[acyl-carrier protein]; (3R)-3-Hydroxydecanoyl-[acyl-carrier protein]; (3R)-3-Hydroxyoctanoyl-[acyl-carrier protein]; (3R)-3-Hydroxypalmitoyl-[acyl-carrier protein]; (3R)-3-Hydroxytetradecanoyl-[acyl-carrier protein]; Dodecanoyl-[acyl-carrier protein]; Acetoacetyl-[acp]; Butyryl-[acp]; 3-Oxohexanoyl-[acp]; (3R)-3-Hydroxyhexanoyl-[acyl-carrier protein]; trans-Hex-2-enoyl-[acp]; Hexanoyl-[acp]; 3-Oxooctanoyl-[acp]; trans-Oct-2-enoyl-[acp]; Octanoyl-[acp]; 3-Oxodecanoyl-[acp]; trans-Dec-2-enoyl-[acp]; Decanoyl-[acp]; 3-Oxododecanoyl-[acp]; (3R)-3-Hydroxydodecanoyl-[acyl-carrier protein]; trans-Dodec-2-enoyl-[acp]; 3-Oxotetradecanoyl-[acp]; trans-Tetradec-2-enoyl-[acp]; Tetradecanoyl-[acp]; 3-Oxohexadecanoyl-[acp]; trans-Hexadec-2-enoyl-[acp]; Hexadecanoyl-[acp]; Octanoic acid; Tetradecanoic acid; (9Z)-Hexadecenoic acid; 3-Oxostearoyl-[acp]; (3R)-3-Hydroxyoctadecanoyl-[acyl-carrier protein]; (2E)-Octadecenoyl-[acp]; Hexadecenoyl-[acyl-carrier protein]; Long-chain acyl-[acyl-carrier protein]; n-7 Unsaturated acyl-[acyl-carrier protein]

Modules complete in this genome:
* beta-Oxidation, acyl-CoA synthesis (M00086)
* Fatty acid biosynthesis, elongation (M00083)

Related pathways:
* Citrate cycle (TCA cycle); Fatty acid degradation; beta-Alanine metabolism; Glycerolipid metabolism; Glycerophospholipid metabolism; Pyruvate metabolism; Lipoic acid metabolism
